Pathway: Taurine and hypotaurine metabolism - Pan paniscus (bonobo)
KEGG pathway pps00430
Organism: Pan paniscus (bonobo) (Eukaryotes > Animals > Mammals > Primates)
Genes are placed on KEGG's reference pathway by orthology. The organism may not use every step.
Class: Metabolism > Metabolism of other amino acids

Reactions
  L-Cysteine => 3-Sulfino-L-alanine. L-Cysteine + Oxygen <=> 3-Sulfino-L-alanine (R00893, EC 1.13.11.20). Catalysed by cysteine dioxygenase: CDO1 (100986954).
  L-Cysteate => Taurine. L-Cysteate <=> Taurine + CO2 (R01682, EC 4.1.1.15, 4.1.1.29). Catalysed by glutamate decarboxylase: GAD1 (100975263), GAD2 (100992436); sulfinoalanine decarboxylase / aspartate 1-decarboxylase: CSAD (100990133), GADL1 (100972777).
  Taurine => 5-L-Glutamyl-taurine. (5-L-Glutamyl)-peptide + Taurine <=> Peptide + 5-L-Glutamyl-taurine (R01687, EC 2.3.2.2). Catalysed by gamma-glutamyltranspeptidase / glutathione hydrolase: GGT6 (100991787), GGT7 (100979819); gamma-glutamyltranspeptidase / glutathione hydrolase / leukotriene-C4 hydrolase: GGT5 (100967282), GGT1 (117977390).
  Taurine => Taurocholate. Choloyl-CoA + Taurine <=> CoA + Taurocholate (R03720, EC 2.3.1.65). Catalysed by bile acid-CoA:amino acid N-acyltransferase: BAAT (100992429).
  3-Sulfino-L-alanine => Hypotaurine. 3-Sulfino-L-alanine <=> Hypotaurine + CO2 (R02466, EC 4.1.1.15, 4.1.1.29). Catalysed by glutamate decarboxylase: GAD1, GAD2; sulfinoalanine decarboxylase / aspartate 1-decarboxylase: CSAD, GADL1.
  Hypotaurine => Taurine. Hypotaurine + NADPH + H+ + Oxygen <=> Taurine + NADP+ + H2O (R12959, EC 1.8.1.-). Catalysed by dimethylaniline monooxygenase (N-oxide forming) / hypotaurine monooxygenase: FMO5 (100971957), FMO3 (100990554), FMO2 (100991547), FMO1 (100992347), FMO4 (100992930), 100968405, 100990887.
  Cysteamine => Hypotaurine. Cysteamine + Oxygen <=> Hypotaurine (R02467, EC 1.13.11.19). Catalysed by cysteamine dioxygenase: ADO (100991144).

Compounds on the reference map, across all species
Pyruvate; Acetyl-CoA; L-Glutamate; 2-Oxoglutarate; Acetate; L-Alanine; Acetaldehyde; Sulfite; L-Cysteine; Acetyl phosphate; Taurine; L-Cysteate; Hypotaurine; Sulfoacetaldehyde; 3-Sulfino-L-alanine; Cysteamine; Taurocyamine; N-Phosphotaurocyamine; Taurocholate; 2-Hydroxyethanesulfonate; 5-L-Glutamyl-taurine; Aminoacetaldehyde; Sulfoacetate; Sulfoacetyl-CoA

Related pathways
  Cysteine and methionine metabolism; Glutathione metabolism; Pyruvate metabolism; Sulfur metabolism
